MapMan bin: Protein modification > phosphorylation > STE protein kinase superfamily > protein kinase (MAP3K-MEKK)
Species: Micromonas commoda
Database: MapMan bin assignment (PLAZA 5.0)
Identifier: 18.4.2.2
Parent bin: Protein modification > phosphorylation > STE protein kinase superfamily

Genes assigned to this bin (2):
- MCO09G158
- MCO16G601
